Organism: Candidatus Aminicenantes bacterium, genome GCA_020344415.1 (Other_Bacteria); 17 of 27 orthologous groups of one pathway present.

- FimT, Type IV pilus assembly protein FimT or FimU (COG4970): JSV96_01485 (UCC40156.1, 151 aa), JSV96_19115 (UCC39855.1, 186 aa)
- GspC, Type II secretion system/type IV pili GspC/PulC/PilP protein, contains PDZ domain (COG3031): JSV96_17830 (UCC39611.1, 252 aa)
- GspD, Type II/type III secretion systems/type IV pilus secretin GspD/PulD/PilQ/YscC/InvG/EscC/HrcC,GspD/ SctC family (COG1450): JSV96_10380 (UCC38246.1, 714 aa)
- GspE, Type II secretion system/type IV pilus assembly ATPase GspE/PulE/PilB (COG2804): JSV96_09015 (UCC41533.1, 577 aa), JSV96_10405 (UCC38251.1, 540 aa)
- GspF, Type II secretion system/type IV pilus membrane platform protein GspF/PulF/PilC (COG1459): JSV96_09005 (UCC41531.1, 400 aa), JSV96_10410 (UCC38252.1, 402 aa)
- GspL, Type II secretion system/type IV pilus alignment protein GspL/PulL/PilM (COG4972): JSV96_10400 (UCC38250.1, 310 aa), JSV96_15240 (UCC39140.1, 356 aa)
- GspM, Type II secretion system/type IV pilus alignment protein GspM/PulM/PilN (COG3166): JSV96_15235 (UCC39139.1, 206 aa)
- GspO, Type II secretion system/type IV prepilin peptidase GspO/PulO/PilD (COG1989): JSV96_10360 (UCC38243.1, 258 aa)
- GspO, Type II secretion system/type IV prepilin peptidase GspO/PulO/PilD (COG2165): JSV96_08990 (UCC41783.1, 41 aa), JSV96_11235 (UCC38401.1, 192 aa), JSV96_11640 (UCC38479.1, 163 aa), JSV96_11645 (UCC38480.1, 137 aa), JSV96_11650 (UCC41817.1, 185 aa), JSV96_14185 (UCC38943.1, 181 aa)
- ComE, Type II secretion system/DNA uptake membrane channel ComE/HofQ (COG4796): JSV96_15220 (UCC39136.1, 1023 aa)
- PilO, Type II secretion system/type IV pilus alignment protein PilO (COG3167): JSV96_15230 (UCC39138.1, 191 aa)
- PilF, Type IV pilus assembly pilotin PilF, contains TPR repeats (COG3063): JSV96_00060 (UCC39895.1, 758 aa), JSV96_03120 (UCC41713.1, 667 aa), JSV96_03130 (UCC40456.1, 330 aa), JSV96_05290 (UCC40852.1, 882 aa), JSV96_06700 (UCC41110.1, 823 aa), JSV96_06845 (UCC41137.1, 912 aa), JSV96_07760 (UCC41308.1, 254 aa), JSV96_07930 (UCC41340.1, 300 aa), JSV96_08345 (UCC41413.1, 1034 aa), JSV96_08670 (UCC41474.1, 647 aa), JSV96_09535 (UCC41630.1, 994 aa), JSV96_10000 (UCC38182.1, 683 aa), JSV96_10640 (UCC38293.1, 442 aa), JSV96_11120 (UCC38381.1, 710 aa), JSV96_12815 (UCC38691.1, 694 aa), JSV96_12830 (UCC38694.1, 360 aa), JSV96_12835 (UCC38695.1, 364 aa), JSV96_12845 (UCC38697.1, 321 aa), JSV96_14265 (UCC38958.1, 1035 aa), JSV96_16135 (UCC39304.1, 1041 aa), JSV96_18685 (UCC39774.1, 835 aa), JSV96_18750 (UCC39786.1, 746 aa), JSV96_19260 (UCC39881.1, 1037 aa)
- PilT, Type IV pilus retraction ATPase PilT/PilU (COG2805): JSV96_06320 (UCC41041.1, 390 aa), JSV96_09010 (UCC41532.1, 370 aa)
- PilV, Type IV pilus minor pilin/pseudopilin PilV (COG4967): JSV96_01500 (UCC41698.1, 129 aa), JSV96_19120 (UCC39856.1, 148 aa)
- PilW, Type IV pilus minor pilin/pseudopilin PilW (COG4966): JSV96_19125 (UCC39857.1, 384 aa)
- PilX, Type IV pilus assembly protein PilX (COG4726): JSV96_19130 (UCC39858.1, 195 aa)
- PilY1, Type IV pilus tip-associated adhesin PilY1 (COG3419): JSV96_19135 (UCC39859.1, 1199 aa)
Not found in this genome: EpsS (COG6003), GspN (COG6001), GspS (COG6002), PulJ (COG4795), FimV (COG3170), PilA (COG4969), PilE (COG4968), PilJ (COG6004), PilX2 (COG6006), PilY2 (COG6005)

Pathway or system: Type II secretion/Type IV pili.
